Organism: Siphonobacter aquaeclarae. Proteins placed by automatic annotation (unreviewed entries).

Member: ribonucleoside-diphosphate reductase (EC 1.17.4.1). Genes: SAMN04488090_1552 (A0A1G9MDC7), SAMN04488090_1643 (A0A1G9ML78)
  a 2'-deoxyribonucleoside 5'-diphosphate + [thioredoxin]-disulfide + H2O = a ribonucleoside 5'-diphosphate + [thioredoxin]-dithiol [RHEA:23252]

Pathway: DNA replication (genetic information processing) in Siphonobacter aquaeclarae.
